One subsystem of EMBL GEMs Sphingobium japonicum UT26S, a genome-scale metabolic model of Sphingobium japonicum UT26S: 139 reactions and 43 genes.
The model file names no subsystems; reactions are grouped by the subsystem or pathway that their identifiers have in BiGG, VMH, KEGG or MetaCyc, so a group may be only a fragment of its pathway.

1. 2-Acyl-sn-glycero-3-phosphatidate (n-C14:1) transporter via facilitated diffusion (periplasm)
   2-tetradec-7-enoyl-sn-glycerol 3-phosphate [periplasm] → 2-tetradec-7-enoyl-sn-glycerol 3-phosphate [cytosol]

2. 2-Acyl-sn-glycero-3-phosphatidate (n-C16:1) transporter via facilitated diffusion (periplasm)
   2-hexadec-9-enoyl-sn-glycerol 3-phosphate [periplasm] → 2-hexadec-9-enoyl-sn-glycerol 3-phosphate [cytosol]

3. 2-Acyl-sn-glycero-3-phosphoethanolamine (n-C12:0) transporter via facilitated diffusion (periplasm)
   2-Acyl-sn-glycero-3-phosphoethanolamine (n-C12:0) [periplasm] → 2-Acyl-sn-glycero-3-phosphoethanolamine (n-C12:0) [cytosol]

4. 2-Acyl-sn-glycero-3-phosphoethanolamine (n-C14:0) transporter via facilitated diffusion (periplasm)
   2-Acyl-sn-glycero-3-phosphoethanolamine (n-C14:0) [periplasm] → 2-Acyl-sn-glycero-3-phosphoethanolamine (n-C14:0) [cytosol]

5. 2-Acyl-sn-glycero-3-phosphoethanolamine (n-C14:1) transporter via facilitated diffusion (periplasm)
   2-Acyl-sn-glycero-3-phosphoethanolamine (n-C14:1) [periplasm] → 2-Acyl-sn-glycero-3-phosphoethanolamine (n-C14:1) [cytosol]

6. 2-Acyl-sn-glycero-3-phosphoethanolamine (n-C16:0) transporter via facilitated diffusion (periplasm)
   2-Acyl-sn-glycero-3-phosphoethanolamine (n-C16:0) [periplasm] → 2-Acyl-sn-glycero-3-phosphoethanolamine (n-C16:0) [cytosol]

7. 2-Acyl-sn-glycero-3-phosphoethanolamine (n-C16:1) transporter via facilitated diffusion (periplasm)
   2-Acyl-sn-glycero-3-phosphoethanolamine (n-C16:1) [periplasm] → 2-Acyl-sn-glycero-3-phosphoethanolamine (n-C16:1) [cytosol]

8. 2-Acyl-sn-glycero-3-phosphoethanolamine (n-C18:0) transporter via facilitated diffusion (periplasm)
   2-Acyl-sn-glycero-3-phosphoethanolamine (n-C18:0) [periplasm] → 2-Acyl-sn-glycero-3-phosphoethanolamine (n-C18:0) [cytosol]

9. 2-Acyl-sn-glycero-3-phosphoethanolamine (n-C18:1) transporter via facilitated diffusion (periplasm)
   2-Acyl-sn-glycero-3-phosphoethanolamine (n-C18:1) [periplasm] → 2-Acyl-sn-glycero-3-phosphoethanolamine (n-C18:1) [cytosol]

10. 2-Acyl-sn-glycero-3-phosphoglycerol (n-C12:0) transporter via facilitated diffusion (periplasm)
   2-Acyl-sn-glycero-3-phosphoglycerol (n-C12:0) [periplasm] → 2-Acyl-sn-glycero-3-phosphoglycerol (n-C12:0) [cytosol]

11. 2-Acyl-sn-glycero-3-phosphoglycerol (n-C14:0) transporter via facilitated diffusion (periplasm)
   2-Acyl-sn-glycero-3-phosphoglycerol (n-C14:0) [periplasm] → 2-Acyl-sn-glycero-3-phosphoglycerol (n-C14:0) [cytosol]

12. 2-Acyl-sn-glycero-3-phosphoglycerol (n-C14:1) transporter via facilitated diffusion (periplasm)
   2-Acyl-sn-glycero-3-phosphoglycerol (n-C14:1) [periplasm] → 2-Acyl-sn-glycero-3-phosphoglycerol (n-C14:1) [cytosol]

13. 2-Acyl-sn-glycero-3-phosphoglycerol (n-C16:0) transporter via facilitated diffusion (periplasm)
   2-Acyl-sn-glycero-3-phosphoglycerol (n-C16:0) [periplasm] → 2-Acyl-sn-glycero-3-phosphoglycerol (n-C16:0) [cytosol]

14. 2-Acyl-sn-glycero-3-phosphoglycerol (n-C16:1) transporter via facilitated diffusion (periplasm)
   2-Acyl-sn-glycero-3-phosphoglycerol (n-C16:1) [periplasm] → 2-Acyl-sn-glycero-3-phosphoglycerol (n-C16:1) [cytosol]

15. 2-Acyl-sn-glycero-3-phosphoglycerol (n-C18:0) transporter via facilitated diffusion (periplasm)
   2-Acyl-sn-glycero-3-phosphoglycerol (n-C18:0) [periplasm] → 2-Acyl-sn-glycero-3-phosphoglycerol (n-C18:0) [cytosol]

16. 2-Acyl-sn-glycero-3-phosphoglycerol (n-C18:1) transporter via facilitated diffusion (periplasm)
   2-Acyl-sn-glycero-3-phosphoglycerol (n-C18:1) [periplasm] → 2-Acyl-sn-glycero-3-phosphoglycerol (n-C18:1) [cytosol]

17. 2DHGLCNkt tpp
   H+ [periplasm] + 2-Dehydro-D-gluconate [periplasm] → H+ [cytosol] + 2-Dehydro-D-gluconate [cytosol]

18. 3,4DHBZ1t LPAREN pp RPAREN
   H+ [periplasm] + 3,4-Dihydroxybenzoate [periplasm] ⇌ H+ [cytosol] + 3,4-Dihydroxybenzoate [cytosol]
   Genes: WP_013053700.1

19. 4-hydroxybenzoaldehyde transport in via proton symport  (periplasm)
   H+ [periplasm] + 4-Hydroxybenzaldehyde [periplasm] → H+ [cytosol] + 4-Hydroxybenzaldehyde [cytosol]

20. 4 hydroxyphenylacetate transport in via proton symport periplasm
   H+ [periplasm] + 4-Hydroxyphenylacetate [periplasm] → H+ [cytosol] + 4-Hydroxyphenylacetate [cytosol]

21. Acetate reversible transport via proton symport (periplasm)
   Acetate [periplasm] + H+ [periplasm] ⇌ Acetate [cytosol] + H+ [cytosol]
   Genes: SJA_RS13965

22. Na+/Acetate symport (periplasm)
   Acetate [periplasm] + Sodium [periplasm] ⇌ Acetate [cytosol] + Sodium [cytosol]
   Genes: SJA_RS03710

23. 2-oxoglutarate reversible transport via symport (periplasm)
   2-Oxoglutarate [periplasm] + H+ [periplasm] ⇌ 2-Oxoglutarate [cytosol] + H+ [cytosol]
   Genes: SJA_RS07890

24. Arsenite transporter via sodium antiport (periplasm)
   Arsenite [cytosol] + Sodium [periplasm] → Sodium [cytosol] + Arsenite [periplasm]
   Genes: arsB

25. Aspartate transport via proton symport (2 H) (periplasm)
   L-Aspartate [periplasm] + 2 H+ [periplasm] → L-Aspartate [cytosol] + 2 H+ [cytosol]
   Genes: SJA_RS13965

26. L-aspartate transport in via proton symport (periplasm)
   L-Aspartate [periplasm] + H+ [periplasm] → L-Aspartate [cytosol] + H+ [cytosol]
   Genes: SJA_RS00870

27. Butanol transport via proton symport (periplasm)
   H+ [periplasm] + Butanol [periplasm] ⇌ H+ [cytosol] + Butanol [cytosol]

28. Benzyl alcohol transport in via proton symport (periplasm)
   H+ [periplasm] + Benzyl alcohol [periplasm] → H+ [cytosol] + Benzyl alcohol [cytosol]

29. Benzoate transport in via proton symport (periplasm)
   H+ [periplasm] + Benzoate [periplasm] → H+ [cytosol] + Benzoate [cytosol]
   Genes: SJA_RS13965

30. Calcium transport via ABC system (periplasm), EC 3.6.3.8
   ATP [cytosol] + H2O [cytosol] + Calcium [periplasm] → ADP [cytosol] + Calcium [cytosol] + H+ [cytosol] + Phosphate [cytosol]

31. Catechol transport via diffusion   periplasm
   Catechol [periplasm] ⇌ Catechol [cytosol]

32. L-Cysteinylglycine (Cys-Gly) transport via ABC system (periplasm)
   ATP [cytosol] + H2O [cytosol] + Cys-Gly [periplasm] → ADP [cytosol] + Cys-Gly [cytosol] + H+ [cytosol] + Phosphate [cytosol]

33. CITt kt
   Citrate [periplasm] + H+ [periplasm] → Citrate [cytosol] + H+ [cytosol]
   Genes: SJA_RS15420

34. CO2 transporter via diffusion (periplasm)
   CO2 [periplasm] ⇌ CO2 [cytosol]
   Genes: none (spontaneous)

35. P-cresol transport out via proton antiport (periplasm)
   P-Cresol [cytosol] + H+ [periplasm] → H+ [cytosol] + P-Cresol [periplasm]

36. L-carnitine transport via ABC system (periplasm)
   ATP [cytosol] + H2O [cytosol] + L-Carnitine [periplasm] → ADP [cytosol] + L-Carnitine [cytosol] + H+ [cytosol] + Phosphate [cytosol]

37. L-carnitine outward transport (H+ antiport)
   L-Carnitine [periplasm] + H+ [periplasm] ⇌ L-Carnitine [cytosol] + H+ [cytosol]
   Genes: SJA_RS08070 or SJA_RS15420

38. D-carnitine transport via ABC system (periplasm)
   ATP [cytosol] + H2O [cytosol] + D-Carnitine [periplasm] → ADP [cytosol] + D-Carnitine [cytosol] + H+ [cytosol] + Phosphate [cytosol]

39. D-carnitine outward transport (H+ antiport)
   D-Carnitine [periplasm] + H+ [periplasm] ⇌ D-Carnitine [cytosol] + H+ [cytosol]
   Genes: SJA_RS08070 or SJA_RS15420

40. D-alanine transport in via proton symport (periplasm)
   D-Alanine [periplasm] + H+ [periplasm] → D-Alanine [cytosol] + H+ [cytosol]

41. D-arabinose transport via proton antiport (periplasm)
   H+ [periplasm] + D Arabinose [cytosol] → H+ [cytosol] + D Arabinose [periplasm]
   Genes: SJA_RS10235 or SJA_RS17875

42. Ethanesulfonate transport via ABC system (periplasm)
   ATP [cytosol] + H2O [cytosol] + Ethanesulfonate [periplasm] → ADP [cytosol] + Ethanesulfonate [cytosol] + H+ [cytosol] + Phosphate [cytosol]
   Genes: (SJA_RS00660 and SJA_RS18800 and SJA_RS18805) or (SJA_RS18785 and SJA_RS18800 and SJA_RS18805) or (SJA_RS18800 and SJA_RS18805 and SJA_RS18825)

43. Ethanol reversible transport via diffusion (periplasm)
   Ethanol [periplasm] ⇌ Ethanol [cytosol]
   Genes: none (spontaneous)

44. Fatty-acid--CoA ligase (isobutanoate transport via vectoral Co-A coupling)
   ATP [cytosol] + CoA [cytosol] + H+ [periplasm] + Isobutyrate [periplasm] → AMP [cytosol] + H+ [cytosol] + Diphosphate [cytosol] + Isobutyryl-CoA [cytosol]
   Genes: SJA_RS07070

45. Fatty-acid--CoA ligase (butanoate transport via vectoral Co-A coupling)
   ATP [cytosol] + CoA [cytosol] + Butyrate (n-C4:0) [periplasm] + H+ [periplasm] → AMP [cytosol] + Butanoyl-CoA [cytosol] + H+ [cytosol] + Diphosphate [cytosol]
   Genes: SJA_RS07070

46. Fatty-acid--CoA ligase (isovalerate transport via vectoral Co-A coupling)
   ATP [cytosol] + CoA [cytosol] + H+ [periplasm] + 3-Methylbutanoic acid [periplasm] → AMP [cytosol] + H+ [cytosol] + Diphosphate [cytosol] + Isovaleryl-CoA [cytosol]
   Genes: SJA_RS07070

47. Iron (II) transport via ABC system (GTP) (periplasm)
   GTP [cytosol] + H2O [cytosol] + Fe2+ [periplasm] → Fe2+ [cytosol] + GDP [cytosol] + H+ [cytosol] + Phosphate [cytosol]
   Genes: era

48. Iron (III) transport via ABC system (GTP) (periplasm)
   GTP [cytosol] + H2O [cytosol] + Fe3+ [periplasm] → Fe3+ [cytosol] + GDP [cytosol] + H+ [cytosol] + Phosphate [cytosol]
   Genes: era

49. Enterochelin transport2 via ABC system periplasm
   ATP [cytosol] + Enterochelin [cytosol] + H2O [cytosol] → ADP [cytosol] + H+ [cytosol] + Phosphate [cytosol] + Enterochelin [periplasm]
   Genes: SJA_RS03320 or SJA_RS08375

50. Enterochelin transport (secretion)
   Enterochelin [cytosol] + H+ [periplasm] → H+ [cytosol] + Enterochelin [periplasm]
   Genes: SJA_RS09820

51. Ferulate transport via diffusion   periplasm
   Ferulate [periplasm] ⇌ Ferulate [cytosol]

52. Formate transport via diffusion (cytoplasm to periplasm)
   Formate [cytosol] → Formate [periplasm]

53. Oxalate:Formate antiporter (periplasm)
   Formate [cytosol] + Oxalate [periplasm] ⇌ Oxalate [cytosol] + Formate [periplasm]

54. Fumarate transport via proton symport (2 H) (periplasm)
   Fumarate [periplasm] + 2 H+ [periplasm] → Fumarate [cytosol] + 2 H+ [cytosol]
   Genes: SJA_RS13965

55. D-galacturonate transport via proton symport, reversible (periplasm)
   D-Galacturonate [periplasm] + H+ [periplasm] ⇌ D-Galacturonate [cytosol] + H+ [cytosol]
   Genes: SJA_RS01850 or SJA_RS17840

56. D-glucarate transport via proton symport, reversible (periplasm)
   D-Glucarate [periplasm] + H+ [periplasm] ⇌ D-Glucarate [cytosol] + H+ [cytosol]
   Genes: WP_013039788.1

57. D-glucose transport in via proton symport (periplasm)
   D-Glucose [periplasm] + H+ [periplasm] → D-Glucose [cytosol] + H+ [cytosol]
   Genes: SJA_RS06040

58. D-glucuronate transport via proton symport, reversible (periplasm)
   D-Glucuronate [periplasm] + H+ [periplasm] ⇌ D-Glucuronate [cytosol] + H+ [cytosol]
   Genes: SJA_RS01850 or SJA_RS17840

59. L-glutamate transport via proton symport, reversible (periplasm)
   L-Glutamate [periplasm] + H+ [periplasm] ⇌ L-Glutamate [cytosol] + H+ [cytosol]
   Genes: SJA_RS00870

60. Glycerol-3-phosphate : phosphate antiporter (periplasm)
   Phosphate [cytosol] + Glycerol 3-phosphate [periplasm] → Glycerol 3-phosphate [cytosol] + Phosphate [periplasm]

61. Glycolate transport via proton symport, reversible (periplasm)
   Glycolate [periplasm] + H+ [periplasm] ⇌ Glycolate [cytosol] + H+ [cytosol]

62. Glycolate transport via sodium symport (periplasm)
   Glycolate [periplasm] + Sodium [periplasm] → Glycolate [cytosol] + Sodium [cytosol]
   Genes: SJA_RS03710

63. Glycerol transport via channel (periplasm)
   Glycerol [cytosol] ⇌ Glycerol [periplasm]
   Genes: none (spontaneous)

64. Guanine transport via diffusion (periplasm)
   Guanine [periplasm] ⇌ Guanine [cytosol]

65. H2O transport via diffusion (periplasm)
   H2O [periplasm] ⇌ H2O [cytosol]
   Genes: none (spontaneous)

66. Hydrogen transport diffusion (periplasm)
   H2 [periplasm] ⇌ H2 [cytosol]
   Genes: none (spontaneous)

67. Hexanoate transport via proton symport, reversible (periplasm)
   H+ [periplasm] + Hexanoate (n-C6:0) [periplasm] ⇌ H+ [cytosol] + Hexanoate (n-C6:0) [cytosol]

68. L-homoserineserine efflux via proton symport
   L-Homoserine [cytosol] + H+ [periplasm] → H+ [cytosol] + L-Homoserine [periplasm]
   Genes: SJA_RS16310 or SJA_RS17170

69. L-isoleucine reversible transport via proton symport (periplasm)
   H+ [periplasm] + L-Isoleucine [periplasm] ⇌ H+ [cytosol] + L-Isoleucine [cytosol]

70. Isethionate transport via ABC system (periplasm)
   ATP [cytosol] + H2O [cytosol] + Isethionic acid [periplasm] → ADP [cytosol] + H+ [cytosol] + Isethionic acid [cytosol] + Phosphate [cytosol]
   Genes: (SJA_RS00660 and SJA_RS18800 and SJA_RS18805) or (SJA_RS18785 and SJA_RS18800 and SJA_RS18805) or (SJA_RS18800 and SJA_RS18805 and SJA_RS18825)

71. L-alanyl-D-glutamate transport in via proton symport (periplasm)
   L-alanine-D-glutamate [periplasm] + H+ [periplasm] → L-alanine-D-glutamate [cytosol] + H+ [cytosol]
   Genes: SJA_RS11025

72. L-alanyl-L-glutamate transport in via proton symport (periplasm)
   L-alanine-L-glutamate [periplasm] + H+ [periplasm] → L-alanine-L-glutamate [cytosol] + H+ [cytosol]
   Genes: SJA_RS11025

73. Lactose transport via proton aniport (periplasm)
   Lactose [cytosol] + H+ [periplasm] → H+ [cytosol] + Lactose [periplasm]
   Genes: SJA_RS10235

74. L-leucine reversible transport via proton symport (periplasm)
   H+ [periplasm] + L-Leucine [periplasm] ⇌ H+ [cytosol] + L-Leucine [cytosol]

75. L-lysine transport out via proton antiport (cytoplasm to periplasm)
   L-Lysine [cytosol] + H+ [periplasm] → H+ [cytosol] + L-Lysine [periplasm]
   Genes: SJA_RS12750

76. D-Malate transport via proton symport (2 H) (periplasm)
   2 H+ [periplasm] + D-Malate [periplasm] → 2 H+ [cytosol] + D-Malate [cytosol]
   Genes: SJA_RS13965

77. Malate transport via proton symport (2 H) (periplasm)
   2 H+ [periplasm] + L-Malate [periplasm] → 2 H+ [cytosol] + L-Malate [cytosol]
   Genes: SJA_RS13965

78. Methanol reversible transport via diffusion (periplasm)
   Methanol [periplasm] ⇌ Methanol [cytosol]
   Genes: none (spontaneous)

79. Methanesulfonate transport via ABC system (periplasm)
   ATP [cytosol] + H2O [cytosol] + Methanesulfonate [periplasm] → ADP [cytosol] + H+ [cytosol] + Methanesulfonate [cytosol] + Phosphate [cytosol]
   Genes: (SJA_RS00660 and SJA_RS18800 and SJA_RS18805) or (SJA_RS18785 and SJA_RS18800 and SJA_RS18805) or (SJA_RS18800 and SJA_RS18805 and SJA_RS18825)

80. Nitrate transport via ABC system (periplasm), EC 3.6.3.26
   ATP [cytosol] + H2O [cytosol] + Nitrate [periplasm] → ADP [cytosol] + H+ [cytosol] + Nitrate [cytosol] + Phosphate [cytosol]
   Genes: SJA_RS07740 and SJA_RS07750

81. Oxaloacetate transport via proton symport 2 H  periplasm
   2 H+ [periplasm] + Oxaloacetate [periplasm] → 2 H+ [cytosol] + Oxaloacetate [cytosol]
   Genes: SJA_RS13965 or SJA_RS17170

82. Orotate transport via proton symport (2 H) (periplasm)
   2 H+ [periplasm] + Orotate [periplasm] → 2 H+ [cytosol] + Orotate [cytosol]
   Genes: SJA_RS13965

83. Phosphatidate transport via ABC system (n-C12:0, periplasm)
   ATP [cytosol] + H2O [cytosol] + 1,2-didodecanoyl-sn-glycerol 3-phosphate [cytosol] → ADP [cytosol] + H+ [cytosol] + Phosphate [cytosol] + 1,2-didodecanoyl-sn-glycerol 3-phosphate [periplasm]
   Genes: SJA_RS00770 or SJA_RS03505 or WP_013041269.1

84. Phosphatidate transport via ABC system (n-C14:0, periplasm)
   ATP [cytosol] + H2O [cytosol] + 1,2-ditetradecanoyl-sn-glycerol 3-phosphate [cytosol] → ADP [cytosol] + H+ [cytosol] + Phosphate [cytosol] + 1,2-ditetradecanoyl-sn-glycerol 3-phosphate [periplasm]
   Genes: SJA_RS00770 or SJA_RS03505 or WP_013041269.1

85. Phosphatidate transport via ABC system (n-C14:1, periplasm)
   ATP [cytosol] + H2O [cytosol] + 1,2-ditetradec-7-enoyl-sn-glycerol 3-phosphate [cytosol] → ADP [cytosol] + H+ [cytosol] + Phosphate [cytosol] + 1,2-ditetradec-7-enoyl-sn-glycerol 3-phosphate [periplasm]
   Genes: SJA_RS00770 or SJA_RS03505 or WP_013041269.1

86. Phosphatidate transport via ABC system (n-C16:0, periplasm)
   ATP [cytosol] + H2O [cytosol] + 1,2-dihexadecanoyl-sn-glycerol 3-phosphate [cytosol] → ADP [cytosol] + H+ [cytosol] + Phosphate [cytosol] + 1,2-dihexadecanoyl-sn-glycerol 3-phosphate [periplasm]
   Genes: SJA_RS00770 or SJA_RS03505 or WP_013041269.1

87. Phosphatidate transport via ABC system (n-C16:1, periplasm)
   ATP [cytosol] + H2O [cytosol] + 1,2-dihexadec-9-enoyl-sn-glycerol 3-phosphate [cytosol] → ADP [cytosol] + H+ [cytosol] + Phosphate [cytosol] + 1,2-dihexadec-9-enoyl-sn-glycerol 3-phosphate [periplasm]
   Genes: SJA_RS00770 or SJA_RS03505 or WP_013041269.1

88. Phosphatidate transport via ABC system (n-C18:0, periplasm)
   ATP [cytosol] + H2O [cytosol] + 1,2-dioctadecanoyl-sn-glycerol 3-phosphate [cytosol] → ADP [cytosol] + H+ [cytosol] + Phosphate [cytosol] + 1,2-dioctadecanoyl-sn-glycerol 3-phosphate [periplasm]
   Genes: SJA_RS00770 or SJA_RS03505 or WP_013041269.1

89. Phosphatidate transport via ABC system (n-C18:1, periplasm)
   ATP [cytosol] + H2O [cytosol] + 1,2-dioctadec-11-enoyl-sn-glycerol 3-phosphate [cytosol] → ADP [cytosol] + H+ [cytosol] + Phosphate [cytosol] + 1,2-dioctadec-11-enoyl-sn-glycerol 3-phosphate [periplasm]
   Genes: SJA_RS00770 or SJA_RS03505 or WP_013041269.1

90. Phenylacetaldehyde reversible transport via proton symport (periplasm)
   H+ [periplasm] + Phenylacetaldehyde [periplasm] ⇌ H+ [cytosol] + Phenylacetaldehyde [cytosol]

91. Phenylacetic acid transport via sodium symport MSF
   Sodium [periplasm] + Phenylacetic acid [periplasm] ⇌ Sodium [cytosol] + Phenylacetic acid [cytosol]
   Genes: SJA_RS03710

92. Phosphatidylethanolamine transport via ABC system (n-C12:0, periplasm)
   ATP [cytosol] + H2O [cytosol] + Phosphatidylethanolamine (didodecanoyl, n-C12:0) [cytosol] → ADP [cytosol] + H+ [cytosol] + Phosphate [cytosol] + Phosphatidylethanolamine (didodecanoyl, n-C12:0) [periplasm]
   Genes: SJA_RS00770 or SJA_RS03505 or WP_013041269.1

93. Phosphatidylethanolamine transport via ABC system (n-C14:0, periplasm)
   ATP [cytosol] + H2O [cytosol] + Phosphatidylethanolamine (ditetradecanoyl, n-C14:0) [cytosol] → ADP [cytosol] + H+ [cytosol] + Phosphate [cytosol] + Phosphatidylethanolamine (ditetradecanoyl, n-C14:0) [periplasm]
   Genes: SJA_RS00770 or SJA_RS03505 or WP_013041269.1

94. Phosphatidylethanolamine transport via ABC system (n-C14:1, periplasm)
   ATP [cytosol] + H2O [cytosol] + Phosphatidylethanolamine (ditetradec-7-enoyl, n-C14:1) [cytosol] → ADP [cytosol] + H+ [cytosol] + Phosphate [cytosol] + Phosphatidylethanolamine (ditetradec-7-enoyl, n-C14:1) [periplasm]
   Genes: SJA_RS00770 or SJA_RS03505 or WP_013041269.1

95. Phosphatidylethanolamine transport via ABC system (n-C16:0, periplasm)
   ATP [cytosol] + H2O [cytosol] + Phosphatidylethanolamine (dihexadecanoyl, n-C16:0) [cytosol] → ADP [cytosol] + H+ [cytosol] + Phosphate [cytosol] + Phosphatidylethanolamine (dihexadecanoyl, n-C16:0) [periplasm]
   Genes: SJA_RS00770 or SJA_RS03505 or WP_013041269.1

96. Phosphatidylethanolamine transport via ABC system (n-C16:1, periplasm)
   ATP [cytosol] + H2O [cytosol] + Phosphatidylethanolamine (dihexadec-9enoyl, n-C16:1) [cytosol] → ADP [cytosol] + H+ [cytosol] + Phosphate [cytosol] + Phosphatidylethanolamine (dihexadec-9enoyl, n-C16:1) [periplasm]
   Genes: SJA_RS00770 or SJA_RS03505 or WP_013041269.1

97. Phosphatidylethanolamine transport via ABC system (n-C18:0, periplasm)
   ATP [cytosol] + H2O [cytosol] + Phosphatidylethanolamine (dioctadecanoyl, n-C18:0) [cytosol] → ADP [cytosol] + H+ [cytosol] + Phosphate [cytosol] + Phosphatidylethanolamine (dioctadecanoyl, n-C18:0) [periplasm]
   Genes: SJA_RS00770 or SJA_RS03505 or WP_013041269.1

98. Phosphatidylethanolamine transport via ABC system (n-C18:1, periplasm)
   ATP [cytosol] + H2O [cytosol] + Phosphatidylethanolamine (dioctadec-11-enoyl, n-C18:1) [cytosol] → ADP [cytosol] + H+ [cytosol] + Phosphate [cytosol] + Phosphatidylethanolamine (dioctadec-11-enoyl, n-C18:1) [periplasm]
   Genes: SJA_RS00770 or SJA_RS03505 or WP_013041269.1

99. Phosphatidylglycerol transport via ABC system (n-C12:0, periplasm)
   ATP [cytosol] + H2O [cytosol] + Phosphatidylglycerol (didodecanoyl, n-C12:0) [cytosol] → ADP [cytosol] + H+ [cytosol] + Phosphate [cytosol] + Phosphatidylglycerol (didodecanoyl, n-C12:0) [periplasm]
   Genes: SJA_RS00770 or SJA_RS03505 or WP_013041269.1

100. Phosphatidylglycerol transport via ABC system (n-C14:0, periplasm)
   ATP [cytosol] + H2O [cytosol] + Phosphatidylglycerol (ditetradecanoyl, n-C14:0) [cytosol] → ADP [cytosol] + H+ [cytosol] + Phosphate [cytosol] + Phosphatidylglycerol (ditetradecanoyl, n-C14:0) [periplasm]
   Genes: SJA_RS00770 or SJA_RS03505 or WP_013041269.1

101. Phosphatidylglycerol transport via ABC system (n-C14:1, periplasm)
   ATP [cytosol] + H2O [cytosol] + Phosphatidylglycerol (ditetradec-7-enoyl, n-C14:1) [cytosol] → ADP [cytosol] + H+ [cytosol] + Phosphate [cytosol] + Phosphatidylglycerol (ditetradec-7-enoyl, n-C14:1) [periplasm]
   Genes: SJA_RS00770 or SJA_RS03505 or WP_013041269.1

102. Phosphatidylglycerol transport via ABC system (n-C16:0, periplasm)
   ATP [cytosol] + H2O [cytosol] + Phosphatidylglycerol (dihexadecanoyl, n-C16:0) [cytosol] → ADP [cytosol] + H+ [cytosol] + Phosphate [cytosol] + Phosphatidylglycerol (dihexadecanoyl, n-C16:0) [periplasm]
   Genes: SJA_RS00770 or SJA_RS03505 or WP_013041269.1

103. Phosphatidylglycerol transport via ABC system (n-C16:1, periplasm)
   ATP [cytosol] + H2O [cytosol] + Phosphatidylglycerol (dihexadec-9-enoyl, n-C16:1) [cytosol] → ADP [cytosol] + H+ [cytosol] + Phosphate [cytosol] + Phosphatidylglycerol (dihexadec-9-enoyl, n-C16:1) [periplasm]
   Genes: SJA_RS00770 or SJA_RS03505 or WP_013041269.1

104. Phosphatidylglycerol transport via ABC system (n-C18:0, periplasm)
   ATP [cytosol] + H2O [cytosol] + Phosphatidylglycerol (dioctadecanoyl, n-C18:0) [cytosol] → ADP [cytosol] + H+ [cytosol] + Phosphate [cytosol] + Phosphatidylglycerol (dioctadecanoyl, n-C18:0) [periplasm]
   Genes: SJA_RS00770 or SJA_RS03505 or WP_013041269.1

105. Phosphatidylglycerol transport via ABC system (n-C18:1, periplasm)
   ATP [cytosol] + H2O [cytosol] + Phosphatidylglycerol (dioctadec-11-enoyl, n-C18:1) [cytosol] → ADP [cytosol] + H+ [cytosol] + Phosphate [cytosol] + Phosphatidylglycerol (dioctadec-11-enoyl, n-C18:1) [periplasm]
   Genes: SJA_RS00770 or SJA_RS03505 or WP_013041269.1

106. Phosphatidylglycerophosphate transport via ABC system (n-C12:0, periplasm)
   ATP [cytosol] + H2O [cytosol] + Phosphatidylglycerophosphate (didodecanoyl, n-C12:0) [cytosol] → ADP [cytosol] + H+ [cytosol] + Phosphate [cytosol] + Phosphatidylglycerophosphate (didodecanoyl, n-C12:0) [periplasm]
   Genes: SJA_RS00770 or SJA_RS03505 or WP_013041269.1

107. Phosphatidylglycerophosphate transport via ABC system (n-C14:0, periplasm)
   ATP [cytosol] + H2O [cytosol] + Phosphatidylglycerophosphate (ditetradecanoyl, n-C14:0) [cytosol] → ADP [cytosol] + H+ [cytosol] + Phosphate [cytosol] + Phosphatidylglycerophosphate (ditetradecanoyl, n-C14:0) [periplasm]
   Genes: SJA_RS00770 or SJA_RS03505 or WP_013041269.1

108. Phosphatidylglycerophosphate transport via ABC system (n-C14:1, periplasm)
   ATP [cytosol] + H2O [cytosol] + Phosphatidylglycerophosphate (ditetradec-7-enoyl, n-C14:1) [cytosol] → ADP [cytosol] + H+ [cytosol] + Phosphate [cytosol] + Phosphatidylglycerophosphate (ditetradec-7-enoyl, n-C14:1) [periplasm]
   Genes: SJA_RS00770 or SJA_RS03505 or WP_013041269.1

109. Phosphatidylglycerophosphate transport via ABC system (n-C16:0, periplasm)
   ATP [cytosol] + H2O [cytosol] + Phosphatidylglycerophosphate (dihexadecanoyl, n-C16:0) [cytosol] → ADP [cytosol] + H+ [cytosol] + Phosphate [cytosol] + Phosphatidylglycerophosphate (dihexadecanoyl, n-C16:0) [periplasm]
   Genes: SJA_RS00770 or SJA_RS03505 or WP_013041269.1

110. Phosphatidylglycerophosphate transport via ABC system (n-C16:1, periplasm)
   ATP [cytosol] + H2O [cytosol] + Phosphatidylglycerophosphate (dihexadec-9-enoyl, n-C16:1) [cytosol] → ADP [cytosol] + H+ [cytosol] + Phosphate [cytosol] + Phosphatidylglycerophosphate (dihexadec-9-enoyl, n-C16:1) [periplasm]
   Genes: SJA_RS00770 or SJA_RS03505 or WP_013041269.1

111. Phosphatidylglycerophosphate transport via ABC system (n-C18:0, periplasm)
   ATP [cytosol] + H2O [cytosol] + Phosphatidylglycerophosphate (dioctadecanoyl, n-C18:0) [cytosol] → ADP [cytosol] + H+ [cytosol] + Phosphate [cytosol] + Phosphatidylglycerophosphate (dioctadecanoyl, n-C18:0) [periplasm]
   Genes: SJA_RS00770 or SJA_RS03505 or WP_013041269.1

112. Phosphatidylglycerophosphate transport via ABC system (n-C18:1, periplasm)
   ATP [cytosol] + H2O [cytosol] + Phosphatidylglycerophosphate (dioctadec-11-enoyl, n-C18:1) [cytosol] → ADP [cytosol] + H+ [cytosol] + Phosphate [cytosol] + Phosphatidylglycerophosphate (dioctadec-11-enoyl, n-C18:1) [periplasm]
   Genes: SJA_RS00770 or SJA_RS03505 or WP_013041269.1

113. Inorganic diphosphatase (one proton translocation) (periplasm), EC 3.6.1.1
   H2O [cytosol] + Diphosphate [cytosol] → 2 Phosphate [cytosol] + H+ [periplasm]
   Genes: SJA_RS01345

114. H+/Propionate symporter (periplasm)
   H+ [periplasm] + Propionate (n-C3:0) [periplasm] → H+ [cytosol] + Propionate (n-C3:0) [cytosol]

115. L-Prolinylglycine (Pro-Gly) transport via ABC system (periplasm)
   ATP [cytosol] + H2O [cytosol] + L-Prolinylglycine [periplasm] → ADP [cytosol] + H+ [cytosol] + Phosphate [cytosol] + L-Prolinylglycine [cytosol]

116. L-proline reversible transport via proton symport (periplasm)
   H+ [periplasm] + L-Proline [periplasm] ⇌ H+ [cytosol] + L-Proline [cytosol]
   Genes: SJA_RS08070 or SJA_RS15420

117. Putrescine transport via ABC system (periplasm), EC 3.6.3.31
   ATP [cytosol] + H2O [cytosol] + Putrescine [periplasm] → ADP [cytosol] + H+ [cytosol] + Phosphate [cytosol] + Putrescine [cytosol]
   Genes: SJA_RS17335

118. P XYLtpp
   P-methyltoluene [periplasm] ⇌ P-methyltoluene [cytosol]

119. Pyruvate reversible transport via proton symport (periplasm)
   H+ [periplasm] + Pyruvate [periplasm] ⇌ H+ [cytosol] + Pyruvate [cytosol]

120. Salmochelin S4 transport via ABC system periplasm
   ATP [cytosol] + H2O [cytosol] + Salmochelin-S4 [cytosol] → ADP [cytosol] + H+ [cytosol] + Phosphate [cytosol] + Salmochelin-S4 [periplasm]
   Genes: SJA_RS03320 or SJA_RS08375

121. Shikimate transport in via proton symport (periplasm)
   H+ [periplasm] + Shikimate [periplasm] → H+ [cytosol] + Shikimate [cytosol]
   Genes: SJA_RS04990

122. Taurine transport via ABC system (periplasm), EC 3.6.3.36
   ATP [cytosol] + H2O [cytosol] + Taurine [periplasm] → ADP [cytosol] + H+ [cytosol] + Phosphate [cytosol] + Taurine [cytosol]
   Genes: SJA_RS18800 and SJA_RS18805 and SJA_RS18825

123. Toluene transport via diffusion
   Toluene [periplasm] ⇌ Toluene [cytosol]

124. UHBZ1t LPAREN pp RPAREN
   H+ [periplasm] + 4-Hydroxybenzoate [periplasm] ⇌ 4-Hydroxybenzoate [cytosol] + H+ [cytosol]
   Genes: WP_013053700.1

125. L-valine reversible transport via proton symport (periplasm)
   H+ [periplasm] + L-Valine [periplasm] ⇌ H+ [cytosol] + L-Valine [cytosol]

126. Vanillateproton symport transport
   H+ [periplasm] + Vanillate [periplasm] ⇌ H+ [cytosol] + Vanillate [cytosol]
   Genes: SJA_RS01085

127. Vanillinproton symport transport
   H+ [periplasm] + Vanillin [periplasm] ⇌ H+ [cytosol] + Vanillin [cytosol]
   Genes: SJA_RS01085

128. L-arabinose transport via proton symport (periplasm)
   L-Arabinose [periplasm] + H+ [periplasm] ⇌ L-Arabinose [cytosol] + H+ [cytosol]

129. L-arabinose transport via proton antiport (periplasm)
   L-Arabinose [cytosol] + H+ [periplasm] → H+ [cytosol] + L-Arabinose [periplasm]
   Genes: SJA_RS10235

130. Arsenate reversible transport via symport (periplasm)
   H+ [periplasm] + Arsenate [periplasm] ⇌ Arsenate [cytosol] + H+ [cytosol]
   Genes: SJA_RS14780

131. Arsenate transporter via sodium antiport (periplasm)
   Arsenate [cytosol] + Sodium [periplasm] → Sodium [cytosol] + Arsenate [periplasm]
   Genes: arsB

132. Indole transport via proton symport, irreversible (periplasm)
   H+ [cytosol] + Indole [cytosol] → H+ [periplasm] + Indole [periplasm]
   Genes: SJA_RS09665 or SJA_RS18290 or (SJA_RS09660 and SJA_RS09665) or (SJA_RS09660 and SJA_RS18290) or (WP_013038664.1 and SJA_RS11910 and SJA_RS18290) or (SJA_RS09660 and SJA_RS11910 and SJA_RS18290)

133. Indole transport via proton symport, reversible (periplasm)
   H+ [periplasm] + Indole [periplasm] ⇌ H+ [cytosol] + Indole [cytosol]

134. Melibiose transport in via symport (periplasm)
   H+ [periplasm] + Melibiose [periplasm] → H+ [cytosol] + Melibiose [cytosol]

135. Melibiose transport in via antiport (periplasm)
   Melibiose [cytosol] + H+ [periplasm] → H+ [cytosol] + Melibiose [periplasm]
   Genes: SJA_RS10235

136. Succinate transport via proton symport (2 H) (periplasm)
   2 H+ [periplasm] + Succinate [periplasm] → 2 H+ [cytosol] + Succinate [cytosol]
   Genes: SJA_RS13965

137. Succinate transport out via proton antiport (periplasm)
   Succinate [cytosol] + H+ [periplasm] → H+ [cytosol] + Succinate [periplasm]

138. L-threonine efflux transport via proton antiport (periplasm)
   L-Threonine [cytosol] + H+ [periplasm] → H+ [cytosol] + L-Threonine [periplasm]
   Genes: SJA_RS17170

139. L-threonine reversible transport via proton symport (periplasm)
   H+ [periplasm] + L-Threonine [periplasm] ⇌ H+ [cytosol] + L-Threonine [cytosol]

Subsystem: Transport, Inner Membrane